Fatty acid elongation - Anopheles merus
KEGG pathway amer00062
Organism: Anopheles merus (Eukaryotes > Animals > Insects > Diptera)
Genes are placed on KEGG's reference pathway by orthology. The organism may not use every step.
Only part of this genome's gene assignments is listed here.
Class: Metabolism > Lipid metabolism

Fatty acid elongation in mitochondria (module M00085, complete in this genome)
Step 1: Acyl-CoA + Acetyl-CoA => 3-Oxoacyl-CoA. Acyl-CoA + Acetyl-CoA <=> CoA + 3-Oxoacyl-CoA (R00391, EC 2.3.1.16). Catalysed by acetyl-CoA acyltransferase 2: yip2 (121593733); acetyl-CoA acyltransferase: Mtpbeta (121599753).
Step 2: 3-Oxoacyl-CoA <=> (3S)-3-Hydroxyacyl-CoA. (3S)-3-Hydroxyacyl-CoA + NAD+ <=> 3-Oxoacyl-CoA + NADH + H+ (R01778, EC 1.1.1.211, 1.1.1.35). Catalysed by 3-hydroxyacyl-CoA dehydrogenase: 121600296; enoyl-CoA hydratase / long-chain 3-hydroxyacyl-CoA dehydrogenase: Mtpalpha (121595539).
Step 3: (3S)-3-Hydroxyacyl-CoA <=> trans-2,3-Dehydroacyl-CoA. (3S)-3-Hydroxyacyl-CoA <=> trans-2,3-Dehydroacyl-CoA + H2O (R02685, EC 4.2.1.17). Catalysed by enoyl-CoA hydratase: Echs1 (121600338); enoyl-CoA hydratase / long-chain 3-hydroxyacyl-CoA dehydrogenase: Mtpalpha.
Step 4: trans-2,3-Dehydroacyl-CoA => Acyl-CoA. Acyl-CoA + NADP+ <=> trans-2,3-Dehydroacyl-CoA + NADPH + H+ (R07162, EC 1.3.1.38). Catalysed by mitochondrial enoyl-[acyl-carrier protein] reductase / trans-2-enoyl-CoA reductase: 121600336.
Step 5: From the substrate of step 1: Butanoyl-CoA + Acetyl-CoA => 3-Oxohexanoyl-CoA. Acetyl-CoA + Butanoyl-CoA <=> CoA + 3-Oxohexanoyl-CoA (R01177, EC 2.3.1.16). Catalysed by acetyl-CoA acyltransferase 2: yip2; acetyl-CoA acyltransferase: Mtpbeta.
Step 6: 3-Oxohexanoyl-CoA <=> (S)-Hydroxyhexanoyl-CoA. (S)-Hydroxyhexanoyl-CoA + NAD+ <=> 3-Oxohexanoyl-CoA + NADH + H+ (R04748, EC 1.1.1.211, 1.1.1.35). Catalysed by 3-hydroxyacyl-CoA dehydrogenase: 121600296; enoyl-CoA hydratase / long-chain 3-hydroxyacyl-CoA dehydrogenase: Mtpalpha.
Step 7: (S)-Hydroxyhexanoyl-CoA <=> trans-Hex-2-enoyl-CoA. (S)-Hydroxyhexanoyl-CoA <=> trans-Hex-2-enoyl-CoA + H2O (R04749, EC 4.2.1.17). Catalysed by enoyl-CoA hydratase: Echs1; enoyl-CoA hydratase / long-chain 3-hydroxyacyl-CoA dehydrogenase: Mtpalpha.
Step 8: trans-Hex-2-enoyl-CoA => Hexanoyl-CoA. trans-Hex-2-enoyl-CoA + NADPH + H+ <=> Hexanoyl-CoA + NADP+ (R06985, EC 1.3.1.38). Catalysed by mitochondrial enoyl-[acyl-carrier protein] reductase / trans-2-enoyl-CoA reductase: 121600336.
Step 9: Hexanoyl-CoA + Acetyl-CoA => 3-Oxooctanoyl-CoA. Hexanoyl-CoA + Acetyl-CoA <=> CoA + 3-Oxooctanoyl-CoA (R04747, EC 2.3.1.16). Catalysed by acetyl-CoA acyltransferase 2: yip2; acetyl-CoA acyltransferase: Mtpbeta.
Step 10: 3-Oxooctanoyl-CoA <=> (S)-3-Hydroxyoctanoyl-CoA. (S)-3-Hydroxyoctanoyl-CoA + NAD+ <=> 3-Oxooctanoyl-CoA + NADH + H+ (R04745, EC 1.1.1.211, 1.1.1.35). Catalysed by 3-hydroxyacyl-CoA dehydrogenase: 121600296; enoyl-CoA hydratase / long-chain 3-hydroxyacyl-CoA dehydrogenase: Mtpalpha.
Step 11: (S)-3-Hydroxyoctanoyl-CoA <=> trans-Oct-2-enoyl-CoA. (S)-3-Hydroxyoctanoyl-CoA <=> trans-Oct-2-enoyl-CoA + H2O (R04746, EC 4.2.1.17). Catalysed by enoyl-CoA hydratase: Echs1; enoyl-CoA hydratase / long-chain 3-hydroxyacyl-CoA dehydrogenase: Mtpalpha.
Step 12: trans-Oct-2-enoyl-CoA => Octanoyl-CoA. Octanoyl-CoA + NADP+ <=> trans-Oct-2-enoyl-CoA + NADPH + H+ (R03776, EC 1.3.1.38). Catalysed by mitochondrial enoyl-[acyl-carrier protein] reductase / trans-2-enoyl-CoA reductase: 121600336.
Step 13: Octanoyl-CoA + Acetyl-CoA => 3-Oxodecanoyl-CoA. Octanoyl-CoA + Acetyl-CoA <=> CoA + 3-Oxodecanoyl-CoA (R03778, EC 2.3.1.16). Catalysed by acetyl-CoA acyltransferase 2: yip2; acetyl-CoA acyltransferase: Mtpbeta.
Step 14: 3-Oxodecanoyl-CoA <=> (S)-Hydroxydecanoyl-CoA. (S)-Hydroxydecanoyl-CoA + NAD+ <=> 3-Oxodecanoyl-CoA + NADH + H+ (R04743, EC 1.1.1.211, 1.1.1.35). Catalysed by 3-hydroxyacyl-CoA dehydrogenase: 121600296; enoyl-CoA hydratase / long-chain 3-hydroxyacyl-CoA dehydrogenase: Mtpalpha.
Step 15: (S)-Hydroxydecanoyl-CoA <=> trans-Dec-2-enoyl-CoA. (S)-Hydroxydecanoyl-CoA <=> trans-Dec-2-enoyl-CoA + H2O (R04744, EC 4.2.1.17). Catalysed by enoyl-CoA hydratase: Echs1; enoyl-CoA hydratase / long-chain 3-hydroxyacyl-CoA dehydrogenase: Mtpalpha.
Step 16: trans-Dec-2-enoyl-CoA => Decanoyl-CoA. Decanoyl-CoA + NADP+ <=> trans-Dec-2-enoyl-CoA + NADPH + H+ (R04753, EC 1.3.1.38). Catalysed by mitochondrial enoyl-[acyl-carrier protein] reductase / trans-2-enoyl-CoA reductase: 121600336.
Step 17: Decanoyl-CoA + Acetyl-CoA => 3-Oxododecanoyl-CoA. Decanoyl-CoA + Acetyl-CoA <=> CoA + 3-Oxododecanoyl-CoA (R04742, EC 2.3.1.16). Catalysed by acetyl-CoA acyltransferase 2: yip2; acetyl-CoA acyltransferase: Mtpbeta.
Step 18: 3-Oxododecanoyl-CoA <=> (S)-3-Hydroxydodecanoyl-CoA. (S)-3-Hydroxydodecanoyl-CoA + NAD+ <=> 3-Oxododecanoyl-CoA + NADH + H+ (R04741, EC 1.1.1.211, 1.1.1.35). Catalysed by 3-hydroxyacyl-CoA dehydrogenase: 121600296; enoyl-CoA hydratase / long-chain 3-hydroxyacyl-CoA dehydrogenase: Mtpalpha.
Step 19: (S)-3-Hydroxydodecanoyl-CoA <=> 2-trans-Dodecenoyl-CoA. (S)-3-Hydroxydodecanoyl-CoA <=> 2-trans-Dodecenoyl-CoA + H2O (R04170, EC 4.2.1.17). Catalysed by enoyl-CoA hydratase: Echs1; enoyl-CoA hydratase / long-chain 3-hydroxyacyl-CoA dehydrogenase: Mtpalpha.
Step 20: 2-trans-Dodecenoyl-CoA => Lauroyl-CoA. Lauroyl-CoA + NADP+ <=> 2-trans-Dodecenoyl-CoA + NADPH + H+ (R03856, EC 1.3.1.38). Catalysed by mitochondrial enoyl-[acyl-carrier protein] reductase / trans-2-enoyl-CoA reductase: 121600336.
Step 21: Lauroyl-CoA + Acetyl-CoA => 3-Oxotetradecanoyl-CoA. Lauroyl-CoA + Acetyl-CoA <=> CoA + 3-Oxotetradecanoyl-CoA (R03858, EC 2.3.1.16). Catalysed by acetyl-CoA acyltransferase 2: yip2; acetyl-CoA acyltransferase: Mtpbeta.
Step 22: 3-Oxotetradecanoyl-CoA <=> (S)-3-Hydroxytetradecanoyl-CoA. (S)-3-Hydroxytetradecanoyl-CoA + NAD+ <=> 3-Oxotetradecanoyl-CoA + NADH (R04739, EC 1.1.1.211, 1.1.1.35). Catalysed by 3-hydroxyacyl-CoA dehydrogenase: 121600296; enoyl-CoA hydratase / long-chain 3-hydroxyacyl-CoA dehydrogenase: Mtpalpha.
Step 23: (S)-3-Hydroxytetradecanoyl-CoA <=> trans-Tetradec-2-enoyl-CoA. (S)-3-Hydroxytetradecanoyl-CoA <=> trans-Tetradec-2-enoyl-CoA + H2O (R04740, EC 4.2.1.17). Catalysed by enoyl-CoA hydratase: Echs1; enoyl-CoA hydratase / long-chain 3-hydroxyacyl-CoA dehydrogenase: Mtpalpha.
Step 24: trans-Tetradec-2-enoyl-CoA => Tetradecanoyl-CoA. Tetradecanoyl-CoA + NADP+ <=> trans-Tetradec-2-enoyl-CoA + NADPH + H+ (R03989, EC 1.3.1.38). Catalysed by mitochondrial enoyl-[acyl-carrier protein] reductase / trans-2-enoyl-CoA reductase: 121600336.
Step 25: Tetradecanoyl-CoA + Acetyl-CoA => 3-Oxopalmitoyl-CoA. Tetradecanoyl-CoA + Acetyl-CoA <=> CoA + 3-Oxopalmitoyl-CoA (R03991, EC 2.3.1.16). Catalysed by acetyl-CoA acyltransferase 2: yip2; acetyl-CoA acyltransferase: Mtpbeta.
Step 26: 3-Oxopalmitoyl-CoA <=> (S)-3-Hydroxyhexadecanoyl-CoA. (S)-3-Hydroxyhexadecanoyl-CoA + NAD+ <=> 3-Oxopalmitoyl-CoA + NADH + H+ (R04737, EC 1.1.1.211, 1.1.1.35). Catalysed by 3-hydroxyacyl-CoA dehydrogenase: 121600296; enoyl-CoA hydratase / long-chain 3-hydroxyacyl-CoA dehydrogenase: Mtpalpha.
Step 27: (S)-3-Hydroxyhexadecanoyl-CoA <=> trans-Hexadec-2-enoyl-CoA. (S)-3-Hydroxyhexadecanoyl-CoA <=> trans-Hexadec-2-enoyl-CoA + H2O (R04738, EC 4.2.1.17). Catalysed by enoyl-CoA hydratase: Echs1; enoyl-CoA hydratase / long-chain 3-hydroxyacyl-CoA dehydrogenase: Mtpalpha.
Step 28: trans-Hexadec-2-enoyl-CoA => Palmitoyl-CoA. Palmitoyl-CoA + NADP+ <=> trans-Hexadec-2-enoyl-CoA + NADPH + H+ (R01278, EC 1.3.1.38). Catalysed by mitochondrial enoyl-[acyl-carrier protein] reductase / trans-2-enoyl-CoA reductase: 121600336.

Further reactions
Malonyl-CoA + Very-long-chain acyl-CoA => Very-long-chain 3-oxoacyl-CoA. Very-long-chain acyl-CoA + Malonyl-CoA <=> Very-long-chain 3-oxoacyl-CoA + CO2 + CoA (R10825, EC 2.3.1.199). Catalysed by elongation of very long chain fatty acids protein 6: Baldspot (121591990); elongation of very long chain fatty acids protein 4: 121594476, 121600162.
Very-long-chain 3-oxoacyl-CoA => Very-long-chain (3R)-3-hydroxyacyl-CoA. Very-long-chain (3R)-3-hydroxyacyl-CoA + NADP+ <=> Very-long-chain 3-oxoacyl-CoA + NADPH + H+ (R10826, EC 1.1.1.330). Catalysed by 17beta-estradiol 17-dehydrogenase / very-long-chain 3-oxoacyl-CoA reductase: spidey (121587687).
Very-long-chain trans-2,3-dehydroacyl-CoA => Long-chain acyl-CoA. Very-long-chain acyl-CoA + NADP+ <=> Very-long-chain trans-2,3-dehydroacyl-CoA + NADPH + H+ (R10828, EC 1.3.1.93). Catalysed by very-long-chain enoyl-CoA reductase: Sc2 (121598369).

Modules complete in this genome
Fatty acid elongation in mitochondria (M00085)
